Chloroalkane and chloroalkene degradation - Sporomusa intestinalis JCM 13218
KEGG pathway sspr00625
Organism: Sporomusa intestinalis JCM 13218
The steps and any description are KEGG's general ones. This genome's genes are matched to them by orthology.
Only part of this genome's gene assignments is listed here.
Class: Metabolism > Xenobiotics biodegradation and metabolism

Reactions:
Acetylene => Ethylene. Acetylene + Reduced ferredoxin + 2 H+ + ATP + H2O <=> Ethylene + Oxidized ferredoxin + ADP + Orthophosphate (R05496, EC 1.18.6.1). Catalysed by nitrogenase molybdenum-iron protein alpha chain: anfD (JCM13218_38230); nitrogenase iron protein NifH: nifH_2 (JCM13218_11940).
